Propanoyl-CoA degradation in Brucella grignonensis

Class: Metabolic intermediate metabolism. Proteins placed by automatic annotation (unreviewed entries).

Sub-pathway: succinyl-CoA from propanoyl-CoA
Step 1 of 3: propionyl-CoA carboxylase (EC 6.4.1.3). Genes: pccA (CEV33_0223, A0A256FLS4)
  propanoyl-CoA + hydrogencarbonate + ATP = (S)-methylmalonyl-CoA + ADP + phosphate + H(+) [RHEA:23720]
